Coenzyme F420 biosynthesis in Natrinema salifodinae

Class: Cofactor biosynthesis. Proteins placed by automatic annotation (unreviewed entries).

Member: coenzyme F420-1:gamma-L-glutamate ligase (EC 6.3.2.34); coenzyme F420-0:L-glutamate ligase (EC 6.3.2.31). Genes: cofE (SAMN05216285_2931, A0A1I0PTR8)
  oxidized coenzyme F420-1 + GTP + L-glutamate = oxidized coenzyme F420-2 + GDP + phosphate + H(+) [RHEA:30523]
  oxidized coenzyme F420-0 + GTP + L-glutamate = oxidized coenzyme F420-1 + GDP + phosphate + H(+) [RHEA:30555]
Member: 2-phospho-L-lactate guanylyltransferase (EC 2.7.7.68). Genes: cofC (SAMN05216285_1919, A0A1I0NMV0)
  (2S)-2-phospholactate + GTP + H(+) = (2S)-lactyl-2-diphospho-5'-guanosine + diphosphate [RHEA:63424]
Member: 2-phospho-L-lactate transferase (EC 2.7.8.28). Genes: cofD (SAMN05216285_1111, A0A1I0MLL9)
  (2S)-lactyl-2-diphospho-5'-guanosine + 7,8-didemethyl-8-hydroxy-5-deazariboflavin = oxidized coenzyme F420-0 + GMP + H(+) [RHEA:63444]
Other members. Genes: SAMN05216285_2435 (A0A1I0PDF3)
